Other glycan degradation - Barrientosiimonas endolithica
KEGG pathway bei00511
Organism: Barrientosiimonas endolithica (Prokaryotes > Bacteria > Actinomycetota > Barrientosiimonas)
Projected from a reference pathway through KEGG orthologs, so not all of it need apply to this organism.
Class: Metabolism > Glycan biosynthesis and metabolism

Genes
  GCM100_17670: N-acetyl-beta-hexosaminidase [K12373; EC 3.2.1.52]
  GCM100_00820: alpha-mannosidase [K01191; EC 3.2.1.24]
